L-phenylalanine biosynthesis in Streptomonospora alba

Class: Amino-acid biosynthesis. Proteins placed by automatic annotation (unreviewed entries).

Sub-pathway: phenylpyruvate from prephenate
Step 1 of 1: prephenate dehydratase (EC 4.2.1.51). Genes: pheA (LP52_09860, A0A0C2JC50)
  prephenate + H(+) = 3-phenylpyruvate + CO2 + H2O [RHEA:21648]
